# Corynebacterium diphtheriae FRC0190

Carbohydrate-active enzymes of this genome, by CAZy family (locus or protein name [GenBank protein]).
Taxonomy ID: 1717
Lineage: cellular organisms; Bacteria; Bacillati; Actinomycetota; Actinomycetes; Mycobacteriales; Corynebacteriaceae; Corynebacterium
Glycoside Hydrolases (GH) in 21 proteins; GlycosylTransferases (GT) in 25 proteins; Carbohydrate Esterases (CE) in 5 proteins; Carbohydrate-Binding Modules (CBM) in 3 proteins

GH3 (1): FRC0190_02208 [VZH86290.1]
GH13 (3): FRC0190_01028 [VZH85044.1]; FRC0190_00532 [VZH84515.1]; FRC0190_00533 [VZH84516.1]
GH18 (1): FRC0190_02226 (fragment) [VZH86309.1]
GH25 (2): FRC0190_01854 [VZH85922.1]; FRC0190_02341 [VZH86431.1]
GH32 (1): FRC0190_00950 [VZH84962.1]
GH33 (2): FRC0190_00334 [VZH84308.1]; FRC0190_00543 [VZH84528.1]
GH76 (1): FRC0190_02127 [VZH86200.1]
GH77 (1): FRC0190_01751 [VZH85813.1]
GH183 (1): FRC0190_02071 [VZH86137.1]
GHnc (5): FRC0190_02137 [VZH86212.1]; FRC0190_00835 [VZH84840.1]; FRC0190_00763 [VZH84762.1]; FRC0190_00873 [VZH84878.1]; FRC0190_00781 [VZH84781.1]
GT2 (4): FRC0190_02239 [VZH86324.1]; FRC0190_00679 [VZH84668.1]; FRC0190_00172 [VZH84135.1]; FRC0190_01202 [VZH85224.1]
GT4 (6): FRC0190_01644 [VZH85700.1]; FRC0190_00952 (fragment) [VZH84964.1]; FRC0190_00438 [VZH84417.1]; FRC0190_02217 [VZH86299.1]; FRC0190_00386 (MshA) [VZH84363.1]; FRC0190_01415 [VZH85460.1]
GT20 (1): FRC0190_01998 [VZH86060.1]
GT28 (1): FRC0190_01621 [VZH85677.1]
GT35 (1): FRC0190_01576 [VZH85626.1]
GT39 (1): FRC0190_00829 (fragment) [VZH84834.1]
GT51 (2): FRC0190_00297 [VZH84268.1]; FRC0190_02322 [VZH86412.1]
GT53 (1): FRC0190_00164 [VZH84126.1]
GT81 (1): FRC0190_00946 (fragment) [VZH84958.1]
GT85 (1): FRC0190_00165 [VZH84127.1]
GT87 (2): FRC0190_02287 [VZH86377.1]; FRC0190_02076 [VZH86142.1]
GT89 (1): FRC0190_02236 [VZH86320.1]
GT119 (2): FRC0190_01622 [VZH85678.1]; FRC0190_00087 [VZH84042.1]
GTnc (1): FRC0190_00273 [VZH84240.1]
CE1 (1): FRC0190_02235 [VZH86319.1]
CE4 (1): FRC0190_00236 [VZH84199.1]
CE9 (1): FRC0190_00520 [VZH84502.1]
CE14 (2): FRC0190_00931 [VZH84942.1]; FRC0190_00885 [VZH84891.1]
CBM48+GH13 (3): FRC0190_01027 [VZH85043.1]; FRC0190_01595 [VZH85646.1]; FRC0190_00858 [VZH84863.1]